Pathway: Toll-like receptor signaling pathway - Sphaerodactylus townsendi (Townsend's least gecko)
KEGG pathway stow04620
Organism: Sphaerodactylus townsendi (Townsend's least gecko) (Eukaryotes > Animals > Reptiles > Squamata)
Derived from the reference map by orthology, which does not show that the pathway is active here.
Class: Organismal Systems > Immune system

[Interactions and regulation (reference wiring, genes placed by orthology)]
* TLR2/125439146 [TLR2] activates RAC1 and the complex of MYD88 + TOLLIP + TIRAP.
* RAC1 activates PIK3CB group (PIK3CB, PIK3CA, PIK3CD, PIK3R3, PIK3R1, 125444496 [PIK3CA_B_D], 125432754 [PIK3R1_2_3]).
* PIK3CB group indirectly activates AKT3/AKT1.
* AKT3/AKT1 indirectly activates NFKB1/RELA.
* NFKB1/RELA induces expression of 125427739 [TNF], 125441435 [IL1B], IL6, IL12B, 125439758 [IL8]/125440532 [IL8]/125444026 [IL8], 125445614 [CCL3] and 125445615 [CCL4].
* LY96 binds TLR4.
* TLR4 activates MYD88 and TICAM2.
* TICAM2 activates TICAM1.
* TICAM1 activates TRAF3 and the complex of 125434925 [TRAF6] + RIPK1.
* The complex of 125434925 [TRAF6] + RIPK1 activates MAP3K7.
* MAP3K7 activates IKBKB, MAP2K3/MAP2K6 and MAP2K4/MAP2K7 by phosphorylation.
* IKBKB phosphorylates NFKBIA.
* NFKBIA inhibits NFKB1/RELA.
* MAP2K4/MAP2K7 phosphorylates MAPK8/125427657 [JNK]/125440222 [JNK].
* MAPK8/125427657 [JNK]/125440222 [JNK] phosphorylates FOS/JUN.
* FOS/JUN induces expression of 125427739 [TNF], 125441435 [IL1B], IL6, IL12B, 125439758 [IL8]/125440532 [IL8]/125444026 [IL8], 125445614 [CCL3] and 125445615 [CCL4].
* MAP2K3/MAP2K6 phosphorylates MAPK14/MAPK13/MAPK11.
* MAPK14/MAPK13/MAPK11 activates FOS/JUN.
* TRAF3 activates the complex of TBK1 + IKBKE.
* The complex of TBK1 + IKBKE activates IRF7 and IRF3 by phosphorylation.
* IRF3 induces expression of CD40, CD80, 125425162 [CXCL10] and CXCL11.
* MYD88 activates IRAK4 and FADD.
* IRAK4 activates 125434925 [TRAF6].
* 125434925 [TRAF6] activates MAP3K7 and IRF5.
* IRF5 induces expression of 125427739 [TNF], 125441435 [IL1B], IL6, IL12B, 125439758 [IL8]/125440532 [IL8]/125444026 [IL8] and 125445614 [CCL3].
* IRF5 is linked to 125445615 [CCL4] (relation type not given).
* 125439787 [TLR6]/125439788 [TLR6] binds TLR2/125439146 [TLR2].
* The complex of MYD88 + TIRAP activates 125434925 [TRAF6].
* TAB1 binds TAB2 and MAP3K7.
* The complex of IKBKB + CHUK + IKBKG activates NFKB1.
* TLR5/125437064 [TLR5] activates MYD88.
* RIPK1 inhibits 125434925 [TRAF6].
* MAP3K8 inhibits NFKB1.
* MAP3K8 phosphorylates MAP2K2.
* MAP2K2 phosphorylates MAPK3.
* MAPK3 activates FOS/JUN.
* TLR3 activates TICAM1.
* TLR7 binds MYD88.
* IRAK4 binds 125434925 [TRAF6].
* 125434925 [TRAF6] activates IRF7 by phosphorylation.
* SPP1 activates IRF7.
* CHUK phosphorylates IRF7.
* IFNAR1/IFNAR2 activates JAK1 and TYK2.
* TYK2 activates the complex of IRF9 + STAT2.
* The complex of IRF9 + STAT2 induces expression of 125425162 [CXCL10] and CXCL11.
* JAK1 activates the complex of IRF9 + STAT2.

[Genes]
* PIK3CB (125437957): phosphatidylinositol 4,5-bisphosphate 3-kinase catalytic subunit beta isoform [K00922; EC 2.7.1.153]
* PIK3CA (125438330): LOW QUALITY PROTEIN: phosphatidylinositol 4,5-bisphosphate 3-kinase catalytic subunit alpha isoform [K00922; EC 2.7.1.153]
* 125444496: phosphatidylinositol 4,5-bisphosphate 3-kinase catalytic subunit alpha isoform-like isoform X1 [K00922; EC 2.7.1.153]
* PIK3CD (125445925): LOW QUALITY PROTEIN: phosphatidylinositol 4,5-bisphosphate 3-kinase catalytic subunit delta isoform [K00922; EC 2.7.1.153]
* 125436656: LOW QUALITY PROTEIN: cathepsin K-like [K01371; EC 3.4.22.38]
* 125436704: cathepsin K-like [K01371; EC 3.4.22.38]
* 125444042: cathepsin K-like [K01371; EC 3.4.22.38]
* FADD (125427570): FAS-associated death domain protein [K02373]
* NFKB1 (125439890): nuclear factor NF-kappa-B p105 subunit [K02580]
* 125432754: phosphatidylinositol 3-kinase regulatory subunit beta-like [K02649]
* PIK3R3 (125433242): phosphatidylinositol 3-kinase regulatory subunit gamma [K02649]
* PIK3R1 (125436164): phosphatidylinositol 3-kinase regulatory subunit alpha isoform X1 [K02649]
* RIPK1 (125439120): receptor-interacting serine/threonine-protein kinase 1 [K02861; EC 2.7.11.1]
* 125427739: tumor necrosis factor-like [K03156]
* CD40 (125432401): tumor necrosis factor receptor superfamily member 5 [K03160]
* TRAF3 (125426382): TNF receptor-associated factor 3 [K03174]
* 125434925: TNF receptor-associated factor 6-like [K03175; EC 2.3.2.27]
* MAP2K2 (125432678): dual specificity mitogen-activated protein kinase kinase 2 [K04369; EC 2.7.12.2]
* MAPK3 (125444669): mitogen-activated protein kinase 3 [K04371; EC 2.7.11.24]
* FOS (125427132): protein c-Fos [K04379]
* RAC1 (125430903): ras-related C3 botulinum toxin substrate 1 [K04392]
* TAB1 (125435645): TGF-beta-activated kinase 1 and MAP3K7-binding protein 1 [K04403]
* TAB2 (125428599): TGF-beta-activated kinase 1 and MAP3K7-binding protein 2 isoform X1 [K04404]
* MAP3K8 (125440990): mitogen-activated protein kinase kinase kinase 8 [K04415; EC 2.7.11.25]
* MAP3K7 (125431457): mitogen-activated protein kinase kinase kinase 7 isoform X1 [K04427; EC 2.7.11.25]
* MAP2K4 (125428363): LOW QUALITY PROTEIN: dual specificity mitogen-activated protein kinase kinase 4 [K04430; EC 2.7.12.2]
* MAP2K7 (125428306): dual specificity mitogen-activated protein kinase kinase 7 isoform X1 [K04431; EC 2.7.12.2]
* MAP2K3 (125431737): dual specificity mitogen-activated protein kinase kinase 3 isoform X1 [K04432; EC 2.7.12.2]
* MAP2K6 (125428190): dual specificity mitogen-activated protein kinase kinase 6 [K04433; EC 2.7.12.2]
* 125427657: mitogen-activated protein kinase 9 isoform X1 [K04440; EC 2.7.11.24]
* MAPK8 (125437878): mitogen-activated protein kinase 8 isoform X1 [K04440; EC 2.7.11.24]
* 125440222: mitogen-activated protein kinase 10 isoform X1 [K04440; EC 2.7.11.24]
* MAPK14 (125433598): mitogen-activated protein kinase 14 isoform X1 [K04441; EC 2.7.11.24]
* MAPK13 (125433664): mitogen-activated protein kinase 13 isoform X1 [K04441; EC 2.7.11.24]
* MAPK11 (125434206): mitogen-activated protein kinase 11 isoform X1 [K04441; EC 2.7.11.24]
* JUN (125433193): transcription factor Jun [K04448]
* AKT3 (125426629): RAC-gamma serine/threonine-protein kinase [K04456; EC 2.7.11.1]
* AKT1 (125426854): RAC-alpha serine/threonine-protein kinase [K04456; EC 2.7.11.1]
* CHUK (125437877): inhibitor of nuclear factor kappa-B kinase subunit alpha [K04467; EC 2.7.11.10]
* 125441435: interleukin-1 beta-like [K04519]
* IRF9 (125444725): interferon regulatory factor 9 [K04693]
* MYD88 (125425446): LOW QUALITY PROTEIN: myeloid differentiation primary response protein MyD88 [K04729]
* IRAK4 (125435860): interleukin-1 receptor-associated kinase 4 isoform X1 [K04733; EC 2.7.11.1]
* NFKBIA (125427472): NF-kappa-B inhibitor alpha [K04734]
* RELA (125443366): transcription factor p65 [K04735]
* IFNAR1 (125431045): interferon receptor 1 [K05130]
* IFNAR2 (125432028): interferon receptor 2 [K05131]
* LY96 (125438785): lymphocyte antigen 96 [K05400]
* TLR3 (125440327): toll-like receptor 3 [K05401]
* TOLLIP (125425936): toll-interacting protein [K05402]
* TIRAP (125441715): toll/interleukin-1 receptor domain-containing adapter protein [K05403]
* TLR7 (125431652): toll-like receptor 7 [K05404]
* IL6 (125440811): interleukin-6 [K05405]
* 125445614: C-C motif chemokine 3 [K05408]
* TICAM2 (125436249): TRIF-related adaptor molecule [K05409]
* TBK1 (125434685): serine/threonine-protein kinase TBK1 [K05410; EC 2.7.11.10]
* IRF3 (125444651): interferon regulatory factor 3 [K05411]
* CD80 (125431293): CD80 antigen [K05412]
* IL12B (125430087): interleukin 12B [K05425]
* TICAM1 (125432440): toll-like receptor adapter molecule 1 [K05842]
* SPP1 (125440303): osteopontin [K06250]
* IKBKB (125441474): inhibitor of nuclear factor kappa-B kinase subunit beta isoform X1 [K07209; EC 2.7.11.10]
* IKBKG (125425434): NF-kappa-B essential modulator [K07210]
* IKBKE (125433953): inhibitor of nuclear factor kappa-B kinase subunit epsilon isoform X1 [K07211; EC 2.7.11.10]
* IRF5 (125434721): interferon regulatory factor 5 [K09446]
* IRF7 (125427552): interferon regulatory factor 7 [K09447]
* 125439758: growth-regulated alpha protein-like [K10030]
* 125440532: interleukin-8-like [K10030]
* 125444026: C-X-C motif chemokine 3-like [K10030]
* 125439146: toll-like receptor 1 [K10159]
* TLR2 (125439571): toll-like receptor 2 [K10159]
* TLR4 (125441539): toll-like receptor 4 [K10160]
* TLR5 (125436322): toll-like receptor 5 [K10168]
* 125437064: toll-like receptor 5 [K10168]
* 125439787: LOW QUALITY PROTEIN: toll-like receptor 6 [K10169]
* 125439788: toll-like receptor 6 [K10169]
* JAK1 (125434014): tyrosine-protein kinase JAK1 [K11217; EC 2.7.10.2]
* TYK2 (125427892): non-receptor tyrosine-protein kinase TYK2 [K11219; EC 2.7.10.2]
* STAT2 (125430031): signal transducer and activator of transcription 2 [K11221]
* 125425162: C-X-C motif chemokine 10 [K12671]
* CXCL11 (125425163): C-X-C motif chemokine 11 [K12672]
* 125445615: C-C motif chemokine 4 [K12964]
